(R)-mevalonate degradation in Staphylococcus carnosus subsp. carnosus TM300

Class: Metabolic intermediate metabolism. Proteins placed by automatic annotation (unreviewed entries).

Sub-pathway: (S)-3-hydroxy-3-methylglutaryl-CoA from (R)-mevalonate
Step 1 of 1: hydroxymethylglutaryl-CoA reductase (EC 1.1.1.88). Genes: mvaA (Sca_1883, B9DLB2)
  (R)-mevalonate + 2 NAD(+) + CoA = (3S)-3-hydroxy-3-methylglutaryl-CoA + 2 NADH + 2 H(+) [RHEA:14833]
